cGMP effects

Organism: Plasmodium falciparum
Source: Reactome R-PFA-418457

Inferred computationally, by protein orthology, from the curated human pathway; names of forms and residue numbers follow that pathway's proteins.

Part of: Nitric oxide stimulates guanylate cyclase

References, PMID: 9722588, 10605732, 10318772, 12526795, 14597579, 11522789, 2154470, 2545495, 7913615

Steps:

Reaction 1: cGMP is degraded by PDEs
cGMP → GMP
Compartment: cytosol
Enzyme or catalyst: cGMP phosphodiesterases, 3',5'-cyclic-GMP phosphodiesterase activity (EC 3.1.4.35)
Where:
  cGMP = 3',5'-cyclic GMP(1-)
  GMP = guanosine 5'-monophosphate(2-)
  cGMP phosphodiesterases = any of Homologues of PDE5A, Phosphodiesterases, dual (cAMP, cGMP) activity
  Homologues of PDE5A = any of PDE5A (PDEgamma), PDE5A (PDEalpha), PDE5A (PDEbeta), PDE5A (PDEdelta)
  Phosphodiesterases, dual (cAMP, cGMP) activity = any of Homologues of PDE2A, Homologues of PDE10A, Homologues of PDE11A
  Homologues of PDE2A = any of PDE2A (PDEgamma), PDE2A (PDEalpha), PDE2A (PDEbeta), PDE2A (PDEdelta)
  Homologues of PDE10A = any of PDE10A (PDEgamma), PDE10A (PDEalpha), PDE10A (PDEbeta), PDE10A (PDEdelta)
  Homologues of PDE11A = any of PDE11A (PDEgamma), PDE11A (PDEalpha), PDE11A (PDEbeta), PDE11A (PDEdelta)
References, PMID: 8557689, 17307970

Genes (4): PDEalpha, PDEbeta, PDEdelta, PDEgamma